MapMan bin: Cell wall organisation > hemicellulose > xyloglucan > biosynthesis
Species: Spirodela polyrhiza
Database: MapMan bin assignment (PLAZA 5.0)
Identifier: 21.2.1.1
Parent bin: Cell wall organisation > hemicellulose > xyloglucan
Child terms with annotated genes: Cell wall organisation > hemicellulose > xyloglucan > biosynthesis > 1,4-beta-glucan synthase (CSLC) (5); Cell wall organisation > hemicellulose > xyloglucan > biosynthesis > 1,6-alpha-xylosyltransferase (XXT) (2); Cell wall organisation > hemicellulose > xyloglucan > biosynthesis > 1,2-beta-galactosyltransferase (MUR3) (1); Cell wall organisation > hemicellulose > xyloglucan > biosynthesis > 1,2-alpha-fucosyltransferase (FUT) (11); Cell wall organisation > hemicellulose > xyloglucan > biosynthesis > galactosyltransferase (XLT2) (1)

Cell wall organisation > hemicellulose > xyloglucan > biosynthesis > 1,4-beta-glucan synthase (CSLC) (5):
- Spipo3G0109900
- Spipo0G0080000
- Spipo28G0017100
- Spipo13G0030200
- Spipo12G0052100

Cell wall organisation > hemicellulose > xyloglucan > biosynthesis > 1,6-alpha-xylosyltransferase (XXT) (2):
- Spipo31G0013300
- Spipo3G0028700

Cell wall organisation > hemicellulose > xyloglucan > biosynthesis > 1,2-beta-galactosyltransferase (MUR3) (1):
- Spipo1G0014600

Cell wall organisation > hemicellulose > xyloglucan > biosynthesis > 1,2-alpha-fucosyltransferase (FUT) (11):
Spipo27G0013700, Spipo3G0074300, Spipo6G0019300, Spipo27G0013500, Spipo27G0014000, Spipo3G0075100, Spipo3G0075200, Spipo3G0074800, Spipo3G0074600, Spipo3G0074700, Spipo3G0074100

Cell wall organisation > hemicellulose > xyloglucan > biosynthesis > galactosyltransferase (XLT2) (1):
Spipo17G0019700
